Clusters of the STRING functional association network
Organism: Streptomyces coelicolor A3(2)
Each line gives the genes, then the name.

SCO0142, SCO0560, SCO0561, SCO0666, SCO1084, SCO2925, SCO3889, SCO3890, SCO4636, SCO4637, SCO4956, SCO5031, SCO5032, SCO5033, SCO6061, SCO6204, SCO6834, SCO7293, SCO7294, SCO7296, SCO7297, SCO7298, SCO7299, SCO7590 -> Mixed, incl. Reactive oxygen species metabolic process, and Oxidoreductase activity, acting on a sulfur group of donors, disulfide as acceptor
SCO0142, SCO0560, SCO0561, SCO0666, SCO1084, SCO2925, SCO3889, SCO3890, SCO4636, SCO4637, SCO4956, SCO5031, SCO5032, SCO5033, SCO6061, SCO6204, SCO6834, SCO7590 -> Mixed, incl. Reactive oxygen species metabolic process, and Oxidoreductase activity, acting on a sulfur group of donors, disulfide as acceptor
SCO0142, SCO0560, SCO0561, SCO1084, SCO3889, SCO3890, SCO4956, SCO5031, SCO5032, SCO5033, SCO6061, SCO6834 -> Mixed, incl. Oxidoreductase activity, acting on a sulfur group of donors, disulfide as acceptor, and Thioredoxin reductase
SCO0142, SCO1084, SCO3889, SCO3890, SCO4956, SCO6061, SCO6834 -> Mixed, incl. Thioredoxin reductase, and Thioredoxin
SCO0560, SCO0561, SCO5031, SCO5032, SCO5033 -> Mixed, incl. Peroxiredoxin, AhpC-type, and Ferric-uptake regulator
SCO0666, SCO2925, SCO4636, SCO4637, SCO6204, SCO7590 -> Catalase superfamily, and N-terminal half of MaoC dehydratase
SCO7293, SCO7294, SCO7296, SCO7297, SCO7298, SCO7299 -> Mixed, incl. Zinc finger, UBP-type, and CAP domain
SCO0305, SCO0885, SCO1663, SCO1664, SCO1665, SCO1666, SCO1667, SCO1842, SCO2634, SCO3647, SCO4151, SCO4204, SCO4801, SCO4966, SCO4967, SCO4968, SCO5126, SCO5187 -> Mixed, incl. Mycothiol metabolic process, and Acetyltransferase complex
SCO0885, SCO1663, SCO2634, SCO3647, SCO4151, SCO4204, SCO4966, SCO4967, SCO4968, SCO5126, SCO5187 -> Mycothiol metabolic process, and Thioredoxin, conserved site
SCO1663, SCO2634, SCO3647, SCO4151, SCO4204, SCO5126 -> Mycothiol biosynthetic process, and DSBA-like thioredoxin domain
SCO1859, SCO3221, SCO3944, SCO3962, SCO4645 -> Novobiocin biosynthesis
SCO0305, SCO1664, SCO1665, SCO1666, SCO1667, SCO1842, SCO4801 -> Mixed, incl. Acetyltransferase complex, and CorA, cytoplasmic domain
SCO1618, SCO1619, SCO3373, SCO3451, SCO5552, SCO7632 -> Mixed, incl. UVR domain, and N-acetylglucosaminylinositol deacetylase activity
SCO0141, SCO1631, SCO1634, SCO1635, SCO1636, SCO1637, SCO1638, SCO1639, SCO1640, SCO1641, SCO1642, SCO1643, SCO1644, SCO1645, SCO1646, SCO1647, SCO1648, SCO1649, SCO3822, SCO4411, SCO5875, SCO5876, SCO5900, SCO6385 -> Mixed, incl. Proteasomal protein catabolic process, and ER-Phagosome pathway
SCO0141, SCO1631, SCO1634, SCO1635, SCO1636, SCO1637, SCO1638, SCO1639, SCO1640, SCO1641, SCO1642, SCO4411 -> Mixed, incl. ER-Phagosome pathway, and EF-hand, calcium binding motif
SCO1634, SCO1635, SCO1636, SCO1637, SCO1640 -> WYL domain, and Protein pupylation
SCO1643, SCO1644, SCO1645, SCO1646, SCO1647, SCO1648, SCO1649, SCO3822, SCO5875, SCO5876, SCO5900, SCO6385 -> Mixed, incl. Proteasomal protein catabolic process, and Potassium uptake protein TrkA
SCO1643, SCO1644, SCO1646, SCO1647, SCO1648 -> Proteasomal protein catabolic process
SCO0160, SCO0161, SCO0162, SCO0167, SCO0168, SCO0169, SCO0170, SCO0172, SCO0173, SCO0174, SCO0175, SCO0177, SCO0178, SCO0180, SCO0181, SCO0197, SCO0198, SCO0200, SCO0202, SCO0203, SCO0204, SCO0207, SCO0210, SCO0211, SCO0215, SCO0896, SCO0936, SCO0937, SCO1652, SCO2065, SCO2066, SCO2067, SCO2068, SCO2499, SCO2500, SCO2901, SCO3818, SCO3948, SCO4231, SCO6040, SCO6513, SCO6514, SCO6515, SCO6516, SCO6588, SCO7156, SCP1.164c -> Mixed, incl. Response to hypoxia, and CBS domain
SCO0162, SCO0167, SCO0168, SCO0169, SCO0170, SCO0172, SCO0173, SCO0174, SCO0175, SCO0177, SCO0178, SCO0180, SCO0181, SCO0198, SCO0200, SCO0202, SCO0203, SCO0204, SCO0207, SCO0210, SCO0211, SCO0215, SCO0896, SCO0936, SCO0937, SCO1652, SCO2499, SCO2500, SCO3818, SCO3948, SCO6040, SCO6513, SCO6514, SCO6515, SCO6516, SCO6588, SCO7156, SCP1.164c -> Mixed, incl. UspA, and CBS domain
SCO0167, SCO0168, SCO0169, SCO0172, SCO0178, SCO0180, SCO0181, SCO0198, SCO0200, SCO0203, SCO0204, SCO0207, SCO0210, SCO0211, SCO0215, SCO0936, SCO0937, SCO3818, SCO3948, SCO6040, SCO6513, SCO6514, SCO6515, SCO6516, SCO6588, SCO7156 -> Mixed, incl. UspA, and Nitric oxide binding
SCO0167, SCO0172, SCO0178, SCO0180, SCO0181, SCO0198, SCO0200, SCO0203, SCO0204, SCO0207, SCO0210, SCO0211, SCO0215, SCO0936, SCO0937, SCO3818, SCO3948, SCO6040, SCO7156 -> UspA, and Nitric oxide binding
SCO0172, SCO0178, SCO0180, SCO0181, SCO0198, SCO0200, SCO0936, SCO0937, SCO6040, SCO7156 -> UspA
SCO0172, SCO0178, SCO0180, SCO0181, SCO7156 -> UspA
SCO0167, SCO0203, SCO0204, SCO0207, SCO0215, SCO3818, SCO3948 -> Mixed, incl. Nitric oxide binding, and Universal stress protein A family
SCO6513, SCO6514, SCO6515, SCO6516, SCO6588 -> Translational termination, and DJ-1/PfpI
SCO0162, SCO0173, SCO0174, SCO0175, SCO0177, SCO0896, SCO1652 -> Mixed, incl. Domain of unknown function DUF1918, and Probable membrane protein MT1774/Rv1733c-like
SCO1438, SCO1439, SCO2044, SCO2046, SCO2047, SCO2048, SCO2050, SCO2051, SCO2052, SCO2053, SCO2054, SCO2055, SCO2056, SCO2057, SCO2058, SCO2408 -> Histidine biosynthetic process, and Lon protease, N-terminal domain
SCO0160, SCO0161, SCO0197, SCO2901, SCO4231 -> Pyridoxamine 5-phosphate oxidase-related, and Copper chaperone PCuAC superfamily
SCO0595, SCO0596, SCO1050, SCO2395, SCO2396, SCO2397, SCO2398, SCO2399, SCO2986, SCO2987, SCO4587, SCO5754, SCO5755, SCO5756, SCO5757, SCO5758, SCO5759, SCO7111 -> Mixed, incl. DNA-binding protein Dps, and Organic hydroperoxide resistance protein famiy
SCO0595, SCO0596, SCO1050, SCO2395, SCO2396, SCO2397, SCO2398, SCO2399, SCO2986, SCO2987, SCO4587, SCO7111 -> Mixed, incl. Organic hydroperoxide resistance protein famiy, and DNA-binding protein Dps
SCO2048, SCO2050, SCO2051, SCO2052, SCO2053, SCO2054 -> Histidine biosynthesis
SCO0595, SCO0596, SCO1050, SCO4587, SCO7111 -> DNA-binding protein Dps, and NADPH-dependent FMN reductase-like
SCO2395, SCO2396, SCO2397, SCO2398, SCO2399 -> Mixed, incl. FR47-like, and Organic hydroperoxide resistance protein famiy
SCO5754, SCO5755, SCO5756, SCO5757, SCO5758, SCO5759 -> Mixed, incl. Activator of Hsp90 ATPase homolog 1-like protein, and DNA-binding protein Dps
SCO1230, SCO2169, SCO2196, SCO2391, SCO2947, SCO2952, SCO3083, SCO3540, SCO3579, SCO3581, SCO3582, SCO3583, SCO3872, SCO3875, SCO4076, SCO4081, SCO4082, SCO4083, SCO4084, SCO4085, SCO4316, SCO4317, SCO4767, SCO5179, SCO5180, SCO5181, SCO5182, SCO5183, SCO5184, SCO5185, SCO5198, SCO5199, SCO5200, SCO5202, SCO5238, SCO5239, SCO5240, SCO5241, SCO5242, SCO5388, SCO5855, SCO5864, SCO5865, SCO6030, SCO6043, SCO6715, SCO7106, SCO7256, SCO7279, SCP1.95 -> Mixed, incl. Tripeptidase activity, and Transcription factor WhiB
SCO1230, SCO2169, SCO2196, SCO2391, SCO2947, SCO2952, SCO3083, SCO3540, SCO3579, SCO3581, SCO3582, SCO3583, SCO3872, SCO3875, SCO4316, SCO4317, SCO4767, SCO5179, SCO5180, SCO5181, SCO5182, SCO5183, SCO5184, SCO5185, SCO5198, SCO5199, SCO5200, SCO5202, SCO5238, SCO5239, SCO5240, SCO5241, SCO5242, SCO5388, SCO5855, SCO5864, SCO5865, SCO6030, SCO6043, SCO6715, SCO7106, SCO7256, SCO7279, SCP1.95 -> Mixed, incl. Tripeptidase activity, and Transcription factor WhiB
SCO1230, SCO2169, SCO2196, SCO2391, SCO2947, SCO3083, SCO3540, SCO3579, SCO3872, SCO3875, SCO4767, SCO5198, SCO5199, SCO5200, SCO5202, SCO5238, SCO5239, SCO5240, SCO5241, SCO5242, SCO5388, SCO5855, SCO5864, SCO5865, SCO6030, SCO6043, SCO6715, SCO7106, SCO7256, SCO7279, SCP1.95 -> Mixed, incl. Transcription factor WhiB, and Tripeptidase activity
SCO1230, SCO2169, SCO2196, SCO2391, SCO2947, SCO3083, SCO3540, SCO3579, SCO3872, SCO3875, SCO4767, SCO5198, SCO5199, SCO5200, SCO5202, SCO5388, SCO5855, SCO5864, SCO5865, SCO6030, SCO6043, SCO6715, SCO7106, SCO7256, SCO7279, SCP1.95 -> Mixed, incl. Transcription factor WhiB, and Tripeptidase activity
SCO2169, SCO2196, SCO2391, SCO2947, SCO3579, SCO3872, SCO3875, SCO4767, SCO5388, SCO5855, SCO5864, SCO5865, SCO6030, SCO6715, SCO7106, SCO7279, SCP1.95 -> Mixed, incl. Transcription factor WhiB, and Endonuclease NucS
